A KEGG organism pathway
Organism: Pantoea piersonii (Prokaryotes > Bacteria > Enterobacteria > Pantoea)
Derived from the reference map by orthology, which does not show that the pathway is active here.

Reaction sequence 1:
1. L-Valine <=> 3-Methyl-2-oxobutanoic acid. L-Valine + 2-Oxoglutarate <=> 3-Methyl-2-oxobutanoic acid + L-Glutamate (R01214, EC 2.6.1.42). Catalysed by branched-chain amino acid aminotransferase: N5580_00435.
2. 3-Methyl-2-oxobutanoic acid => 2-Dehydropantoate. 5,10-Methylenetetrahydrofolate + 3-Methyl-2-oxobutanoic acid + H2O <=> Tetrahydrofolate + 2-Dehydropantoate (R01226, EC 2.1.2.11). Catalysed by 3-methyl-2-oxobutanoate hydroxymethyltransferase: panB (N5580_14955).
3. 2-Dehydropantoate <=> (R)-Pantoate. (R)-Pantoate + NADP+ <=> 2-Dehydropantoate + NADPH + H+ (R02472, EC 1.1.1.169). Catalysed by 2-dehydropantoate 2-reductase: N5580_06410, panE (N5580_13755), N5580_20680.
4. New starting compound: L-Aspartate => beta-Alanine. L-Aspartate <=> beta-Alanine + CO2 (R00489, EC 4.1.1.11). Catalysed by aspartate 1-decarboxylase: panD (N5580_14965).
5. (R)-Pantoate + beta-Alanine => Pantothenate. ATP + (R)-Pantoate + beta-Alanine <=> AMP + Diphosphate + Pantothenate (R02473, EC 6.3.2.1). Catalysed by pantoate--beta-alanine ligase: panC (N5580_14960).

Reaction sequence 2:
1. Pantothenate => D-4'-Phosphopantothenate. ATP + Pantothenate <=> ADP + D-4'-Phosphopantothenate (R03018, EC 2.7.1.33). Catalysed by type I pantothenate kinase: coaA (N5580_17135).
2. D-4'-Phosphopantothenate => (R)-4'-Phosphopantothenoyl-L-cysteine. CTP + D-4'-Phosphopantothenate + L-Cysteine <=> CMP + Diphosphate + (R)-4'-Phosphopantothenoyl-L-cysteine (R04231, EC 6.3.2.5). Catalysed by phosphopantothenoylcysteine decarboxylase / phosphopantothenate---cysteine ligase: coaBC (N5580_17950).
3. (R)-4'-Phosphopantothenoyl-L-cysteine => Pantetheine 4'-phosphate. (R)-4'-Phosphopantothenoyl-L-cysteine <=> Pantetheine 4'-phosphate + CO2 (R03269, EC 4.1.1.36). Catalysed by phosphopantothenoylcysteine decarboxylase / phosphopantothenate---cysteine ligase: coaBC.
4. Pantetheine 4'-phosphate <=> Dephospho-CoA. ATP + Pantetheine 4'-phosphate <=> Diphosphate + Dephospho-CoA (R03035, EC 2.7.7.3). Catalysed by pantetheine-phosphate adenylyltransferase: coaD (N5580_17925).
5. Dephospho-CoA => CoA. ATP + Dephospho-CoA <=> ADP + CoA (R00130, EC 2.7.1.24). Catalysed by dephospho-CoA kinase: coaE (N5580_15160).

Further reactions:
* 3-Aminopropanal => beta-Alanine. 3-Aminopropanal + NAD+ + H2O <=> beta-Alanine + NADH + H+ (R00904, EC 1.2.1.3). Catalysed by aldehyde dehydrogenase (NAD+): N5580_06550.
* Pantetheine 4'-phosphate <=> Dephospho-CoA. Dephospho-CoA + H2O <=> Pantetheine 4'-phosphate + AMP (R03036, EC 3.6.1.9). Catalysed by nucleoside triphosphate diphosphatase: mazG (N5580_03570).
* CoA + Apo-[acyl-carrier protein] => Acyl-carrier protein + Adenosine 3',5'-bisphosphate. CoA + Apo-[acyl-carrier protein] <=> Adenosine 3',5'-bisphosphate + Acyl-carrier protein (R01625, EC 2.7.8.7). Catalysed by holo-[acyl-carrier protein] synthase: acpS (N5580_04260).
* Acyl-carrier protein => Pantetheine 4'-phosphate + Apo-[acyl-carrier protein]. Acyl-carrier protein + H2O <=> Pantetheine 4'-phosphate + Apo-[acyl-carrier protein] (R01623, EC 3.1.4.14). Catalysed by acyl carrier protein phosphodiesterase: N5580_13855.
* Pyruvate => (S)-2-Acetolactate. (S)-2-Acetolactate + CO2 <=> 2 Pyruvate (R00226, EC 2.2.1.6). Catalysed by acetolactate synthase I/II/III large subunit: ilvG (N5580_00425), ilvI (N5580_15280), alsS (N5580_21195); acetolactate synthase I/III small subunit: ilvN (N5580_15275); acetolactate synthase II small subunit: ilvM (N5580_00430).
* (S)-2-Acetolactate => (R)-2,3-Dihydroxy-3-methylbutanoate. (R)-2,3-Dihydroxy-3-methylbutanoate + NADP+ <=> (S)-2-Acetolactate + NADPH + H+ (R04439, EC 1.1.1.86). Catalysed by ketol-acid reductoisomerase: ilvC (N5580_00455).
* (R)-2,3-Dihydroxy-3-methylbutanoate => 3-Methyl-2-oxobutanoic acid. (R)-2,3-Dihydroxy-3-methylbutanoate <=> 3-Methyl-2-oxobutanoic acid + H2O (R04441, EC 4.2.1.9). Catalysed by dihydroxy-acid dehydratase: ilvD (N5580_00440).
* Pantetheine => Pantetheine 4'-phosphate. ATP + Pantetheine <=> ADP + Pantetheine 4'-phosphate (R02971, EC 2.7.1.33). Catalysed by type I pantothenate kinase: coaA.
* N-((R)-Pantothenoyl)-L-cysteine => (R)-4'-Phosphopantothenoyl-L-cysteine. ATP + N-((R)-Pantothenoyl)-L-cysteine <=> ADP + (R)-4'-Phosphopantothenoyl-L-cysteine (R04391, EC 2.7.1.33). Catalysed by type I pantothenate kinase: coaA.

This pathway is Pantothenate and CoA biosynthesis - Pantoea piersonii.
KEGG pathway kpie00770
Class: Metabolism > Metabolism of cofactors and vitamins

Modules complete in this genome:
* Valine/isoleucine biosynthesis, pyruvate => valine / 2-oxobutanoate => isoleucine (M00019)
* Pantothenate biosynthesis, valine/L-aspartate => pantothenate (M00119)
* Coenzyme A biosynthesis, pantothenate => CoA (M00120)
